Pathway: Amino sugar and nucleotide sugar metabolism - Planococcus antarcticus
KEGG pathway pana00520
Organism: Planococcus antarcticus (Prokaryotes > Bacteria > Bacilli > Planococcus)
Projected from a reference pathway through KEGG orthologs, so not all of it need apply to this organism.
Class: Metabolism > Glycan biosynthesis and metabolism

UDP-MurNAc biosynthesis, Fru-6P => UDP-MurNAc (module M00995, complete in this genome)
Step 1: D-Fructose 6-phosphate => D-Glucosamine 6-phosphate. L-Glutamine + D-Fructose 6-phosphate <=> L-Glutamate + D-Glucosamine 6-phosphate (R00768, EC 2.6.1.16). Catalysed by glutamine---fructose-6-phosphate transaminase (isomerizing): BBH88_02080.
Step 2: D-Glucosamine 6-phosphate <=> alpha-D-Glucosamine 1-phosphate. alpha-D-Glucosamine 1-phosphate <=> D-Glucosamine 6-phosphate (R02060, EC 5.4.2.10). Catalysed by phosphoglucosamine mutase: BBH88_02090.
Step 3: alpha-D-Glucosamine 1-phosphate => N-Acetyl-alpha-D-glucosamine 1-phosphate. Acetyl-CoA + alpha-D-Glucosamine 1-phosphate <=> CoA + N-Acetyl-alpha-D-glucosamine 1-phosphate (R05332, EC 2.3.1.157). Catalysed by bifunctional UDP-N-acetylglucosamine pyrophosphorylase / glucosamine-1-phosphate N-acetyltransferase: BBH88_02820.
Step 4: N-Acetyl-alpha-D-glucosamine 1-phosphate => UDP-N-acetyl-alpha-D-glucosamine. UTP + N-Acetyl-alpha-D-glucosamine 1-phosphate <=> Diphosphate + UDP-N-acetyl-alpha-D-glucosamine (R00416, EC 2.7.7.23). Catalysed by bifunctional UDP-N-acetylglucosamine pyrophosphorylase / glucosamine-1-phosphate N-acetyltransferase: BBH88_02820.
Step 5: UDP-N-acetyl-alpha-D-glucosamine => UDP-N-acetyl-3-(1-carboxyvinyl)-D-glucosamine. Phosphoenolpyruvate + UDP-N-acetyl-alpha-D-glucosamine <=> UDP-N-acetyl-3-(1-carboxyvinyl)-D-glucosamine + Orthophosphate (R00660, EC 2.5.1.7). Catalysed by UDP-N-acetylglucosamine 1-carboxyvinyltransferase: BBH88_06850, BBH88_06985.
Step 6: UDP-N-acetyl-3-(1-carboxyvinyl)-D-glucosamine => UDP-N-acetylmuramate. UDP-N-acetylmuramate + NAD+ <=> UDP-N-acetyl-3-(1-carboxyvinyl)-D-glucosamine + NADH + H+ (R03191, EC 1.3.1.98). Catalysed by UDP-N-acetylmuramate dehydrogenase: BBH88_00455. Alternatively: UDP-N-acetylmuramate + NADP+ <=> UDP-N-acetyl-3-(1-carboxyvinyl)-D-glucosamine + NADPH + H+ (R03192, EC 1.3.1.98). Catalysed by UDP-N-acetylmuramate dehydrogenase: BBH88_00455.

UDP-Glc biosynthesis, Glc => UDP-Glc (module M00549, complete in this genome)
Step 1: alpha-D-Glucose => alpha-D-Glucose 6-phosphate. ATP + alpha-D-Glucose <=> ADP + alpha-D-Glucose 6-phosphate (R01786, EC 2.7.1.2). Catalysed by glucokinase: BBH88_18025, BBH88_18050.
Step 2: alpha-D-Glucose 6-phosphate <=> D-Glucose 1-phosphate. D-Glucose 1-phosphate <=> alpha-D-Glucose 6-phosphate (R00959, EC 5.4.2.2). Catalysed by phosphoglucomutase: BBH88_15965.
Step 3: D-Glucose 1-phosphate <=> UDP-glucose. UTP + D-Glucose 1-phosphate <=> Diphosphate + UDP-glucose (R00289, EC 2.7.7.9). Catalysed by UTP--glucose-1-phosphate uridylyltransferase: BBH88_07555, BBH88_07695.

UDP-Gal biosynthesis, Gal => UDP-Gal (module M00554, complete in this genome)
Step 1: alpha-D-Galactose => alpha-D-Galactose 1-phosphate. ATP + alpha-D-Galactose <=> ADP + alpha-D-Galactose 1-phosphate (R01092, EC 2.7.1.6). Catalysed by galactokinase: BBH88_17405.
Step 2: alpha-D-Galactose 1-phosphate <=> UDP-alpha-D-galactose. UDP-glucose + alpha-D-Galactose 1-phosphate <=> D-Glucose 1-phosphate + UDP-alpha-D-galactose (R00955, EC 2.7.7.12). Catalysed by UDPglucose--hexose-1-phosphate uridylyltransferase: BBH88_17415.

UDP-GlcA/GalA biosynthesis, UDP-Glc => UDP-GlcA => UDP-GalA (module M00999, complete in this genome)
Step 1: UDP-glucose => UDP-glucuronate. UDP-glucose + H2O + 2 NAD+ <=> UDP-glucuronate + 2 NADH + 2 H+ (R00286, EC 1.1.1.22). Catalysed by UDPglucose 6-dehydrogenase: BBH88_07700.
Step 2: UDP-glucuronate <=> UDP-D-galacturonate (R01385, EC 5.1.3.6). Catalysed by UDP-glucuronate 4-epimerase: BBH88_07265.

GDP-Man biosynthesis, Fru-6P => GDP-Man (module M01000, partly present)
Step 1: D-Fructose 6-phosphate <=> D-Mannose 6-phosphate. D-Mannose 6-phosphate <=> D-Fructose 6-phosphate (R00772, EC 5.3.1.8). Catalysed by mannose-6-phosphate isomerase: BBH88_07690.
Step 2: D-Mannose 6-phosphate <=> D-Mannose 1-phosphate. Reaction R01818. No gene is listed for this step.
Step 3: D-Mannose 1-phosphate <=> GDP-mannose. GTP + D-Mannose 1-phosphate <=> Diphosphate + GDP-mannose (R00885, EC 2.7.7.13). Catalysed by mannose-1-phosphate guanylyltransferase: BBH88_07685.

Further reactions
* UDP-glucose <=> UDP-alpha-D-galactose (R00291, EC 5.1.3.2). Catalysed by UDP-glucose 4-epimerase: BBH88_07595, BBH88_17410.
* D-Glucosamine 6-phosphate => D-Fructose 6-phosphate. D-Glucosamine 6-phosphate + H2O <=> D-Fructose 6-phosphate + Ammonia (R00765, EC 3.5.99.6). Catalysed by glucosamine-6-phosphate deaminase: BBH88_18175.
* UDP-N-acetyl-alpha-D-glucosamine <=> UDP-N-acetyl-D-mannosamine (R00420, EC 5.1.3.14). Catalysed by UDP-N-acetylglucosamine 2-epimerase (non-hydrolysing): BBH88_06920.
* N-Acetyl-D-glucosamine 6-phosphate => D-Glucosamine 6-phosphate. N-Acetyl-D-glucosamine 6-phosphate + H2O <=> D-Glucosamine 6-phosphate + Acetate (R02059, EC 3.5.1.25). Catalysed by N-acetylglucosamine-6-phosphate deacetylase: BBH88_18180.
* N-Acetyl-D-glucosamine => N-Acetyl-D-glucosamine 6-phosphate. Protein N(pi)-phospho-L-histidine + N-Acetyl-D-glucosamine <=> Protein histidine + N-Acetyl-D-glucosamine 6-phosphate (R05199, EC 2.7.1.193). Catalysed by N-acetylglucosamine PTS system EIICBA or EIICB component: BBH88_18185.
* alpha-D-Glucose 6-phosphate <=> beta-D-Fructose 6-phosphate (R02740, EC 5.3.1.9). Catalysed by glucose-6-phosphate isomerase: BBH88_16780.
* alpha-D-Glucose 6-phosphate <=> D-Fructose 6-phosphate (R13199, EC 5.3.1.9). Catalysed by glucose-6-phosphate isomerase: BBH88_16780.
* D-Glucose 1-phosphate <=> ADP-glucose. ATP + D-Glucose 1-phosphate <=> Diphosphate + ADP-glucose (R00948, EC 2.7.7.27). Catalysed by glucose-1-phosphate adenylyltransferase: BBH88_01240, BBH88_01245.
* D-Glucose 1-phosphate => dTDP-glucose. dTTP + D-Glucose 1-phosphate <=> Diphosphate + dTDP-glucose (R02328, EC 2.7.7.24). Catalysed by glucose-1-phosphate thymidylyltransferase: BBH88_07635.
* D-Fructose => D-Fructose 6-phosphate. ATP + D-Fructose <=> ADP + D-Fructose 6-phosphate (R00760, EC 2.7.1.4). Catalysed by fructokinase: BBH88_05540.
* D-Glucose => alpha-D-Glucose 6-phosphate. Protein N(pi)-phospho-L-histidine + D-Glucose <=> Protein histidine + alpha-D-Glucose 6-phosphate (R02738, EC 2.7.1.199). Catalysed by glucose PTS system EIICBA or EIICB component: BBH88_03465.

Modules complete in this genome
* UDP-Glc biosynthesis, Glc => UDP-Glc (M00549)
* UDP-Gal biosynthesis, Gal => UDP-Gal (M00554)
* UDP-GlcNAc biosynthesis, prokaryotes, Fru-6P => UDP-GlcNAc (M00909)
* UDP-MurNAc biosynthesis, Fru-6P => UDP-MurNAc (M00995)
* UDP-GlcA/GalA biosynthesis, UDP-Glc => UDP-GlcA => UDP-GalA (M00999)
